EMBL GEMs Thermodesulforhabdus norvegica DSM 9990: Cofactor and Prosthetic Group Biosynthesis
Organism: Thermodesulforhabdus norvegica DSM 9990
98 reactions and 85 genes.
The model file names no subsystems; reactions are grouped by the subsystem or pathway that their identifiers have in BiGG, VMH, KEGG or MetaCyc, so a group may be only a fragment of its pathway.

reaction | equation | compartment | EC | gene rule | PMID
4-aminobenzoate synthase | 4-amino-4-deoxychorismate -> 4-Aminobenzoate + H+ + Pyruvate | cytosol | 4.1.3.38 | WP_093394933.1 or WP_093395868.1 | -
Dihydropteroate synthase | 4-Aminobenzoate + 6-hydroxymethyl-dihydropterin pyrophosphate -> Dihydropteroate + Diphosphate | cytosol | 2.5.1.15 | - | -
Dihydrofolate synthase | ATP + Dihydropteroate + L-Glutamate -> ADP + 7,8-Dihydrofolate + H+ + Phosphate | cytosol | 6.3.2.17 | WP_093393991.1 or WP_093395649.1 | -
Dihydrofolate reductase | 7,8-Dihydrofolate + H+ + NADPH <-> NADP+ + 5,6,7,8-Tetrahydrofolate | cytosol | 1.5.1.3 | - | -
1-deoxy-D-xylulose 5-phosphate synthase | Glyceraldehyde 3-phosphate + H+ + Pyruvate -> CO2 + 1-deoxy-D-xylulose 5-phosphate | cytosol | 2.2.1.7 | WP_093394394.1 | -
1-deoxy-D-xylulose reductoisomerase | 1-deoxy-D-xylulose 5-phosphate + H+ + NADPH -> 2-C-methyl-D-erythritol 4-phosphate + NADP+ | cytosol | 1.1.1.267 | WP_093393502.1 | -
2-C-methyl-D-erythritol 4-phosphate cytidylyltransferase | 2-C-methyl-D-erythritol 4-phosphate + CTP + H+ -> 4-(cytidine 5'-diphospho)-2-C-methyl-D-erythritol + Diphosphate | cytosol | 2.7.7.60 | WP_093395614.1 | -
4-(cytidine 5'-diphospho)-2-C-methyl-D-erythritol kinase | 4-(cytidine 5'-diphospho)-2-C-methyl-D-erythritol + ATP -> 2-phospho-4-(cytidine 5'-diphospho)-2-C-methyl-D-erythritol + ADP + H+ | cytosol | 2.7.1.148 | WP_093395383.1 | -
2-C-methyl-D-erythritol 2,4-cyclodiphosphate synthase | 2-phospho-4-(cytidine 5'-diphospho)-2-C-methyl-D-erythritol -> 2-C-methyl-D-erythritol 2,4-cyclodiphosphate + CMP | cytosol | 4.6.1.12 | WP_093395644.1 | -
2C-methyl-D-erythritol 2,4 cyclodiphosphate dehydratase | 2-C-methyl-D-erythritol 2,4-cyclodiphosphate + NADH -> 1-hydroxy-2-methyl-2-(E)-butenyl 4-diphosphate + H2O + NAD+ | cytosol | - | WP_093394515.1 | -
1-hydroxy-2-methyl-2-(E)-butenyl 4-diphosphate reductase (dmpp) | H+ + 1-hydroxy-2-methyl-2-(E)-butenyl 4-diphosphate + NADH -> Dimethylallyl diphosphate + H2O + NAD+ | cytosol | 1.17.1.2 | WP_093392473.1 or WP_093394101.1 | -
Dimethylallyltranstransferase | Dimethylallyl diphosphate + Isopentenyl diphosphate -> Geranyl diphosphate + Diphosphate | cytosol | 2.5.1.1 | WP_093394396.1 or WP_093395425.1 | -
Geranyltranstransferase | Geranyl diphosphate + Isopentenyl diphosphate -> Farnesyl diphosphate + Diphosphate | cytosol | 2.5.1.10 | WP_093394396.1 or WP_093395425.1 | -
Octaprenyl pyrophosphate synthase | Farnesyl diphosphate + 5 Isopentenyl diphosphate -> All-trans-Octaprenyl diphosphate + 5 Diphosphate | cytosol | 2.5.1.90 | WP_093395425.1 | -
1,4-dihydroxy-2-naphthoate octaprenyltransferase | 1,4-Dihydroxy-2-naphthoate + H+ + All-trans-Octaprenyl diphosphate -> 2-Demethylmenaquinol 8 + CO2 + Diphosphate | cytosol | 2.5.1.74 | WP_093394813.1 and WP_093395277.1 | -
S-adenosylmethione:2-demthylmenaquinole methyltransferase (menaquinone 8) | 2-Demethylmenaquinol 8 + S-Adenosyl-L-methionine -> S-Adenosyl-L-homocysteine + H+ + Menaquinol 8 | cytosol | 2.1.1.163 | WP_093393384.1 or WP_093393681.1 or WP_093394319.1 or WP_093394590.1 | -
Undecaprenyl diphosphate synthase | Farnesyl diphosphate + 8 Isopentenyl diphosphate -> 8 Diphosphate + Undecaprenyl diphosphate | cytosol | 2.5.1, 2.5.1.31, 2.5.1. | WP_093392624.1 | -
1-hydroxy-2-methyl-2-(E)-butenyl 4-diphosphate reductase (ipdp) | H+ + 1-hydroxy-2-methyl-2-(E)-butenyl 4-diphosphate + NADH -> H2O + Isopentenyl diphosphate + NAD+ | cytosol | 1.17.1.2 | WP_093392473.1 or WP_093394101.1 | -
Pyridoxine 5'-phosphate synthase | 1-deoxy-D-xylulose 5-phosphate + NAD+ + O-Phospho-4-hydroxy-L-threonine -> CO2 + H+ + 2 H2O + NADH + Pyridoxine 5'-phosphate + Phosphate | cytosol | - | WP_093392651.1 and WP_093395799.1 | -
Pyridoxine 5'-phosphate oxidase | O2 + Pyridoxine 5'-phosphate -> Hydrogen peroxide + Pyridoxal 5'-phosphate | cytosol | 1.4.3.5 | WP_093392647.1 | -
Alanine transaminase | L-Alanine + Pyridoxal 5'-phosphate -> Pyridoxamine 5'-phosphate + Pyruvate | cytosol | - | - | -
Pyridoxamine 5'-phosphate oxidase | H2O + O2 + Pyridoxamine 5'-phosphate -> Hydrogen peroxide + Ammonium + Pyridoxal 5'-phosphate | cytosol | 1.4.3.5 | WP_093392647.1 | -
Thiazole phosphate synthesis | ATP + L-Cysteine + 1-deoxy-D-xylulose 5-phosphate + L-Tyrosine -> 4-Methyl-5-(2-phosphoethyl)-thiazole + L-Alanine + AMP + CO2 + H+ + H2O + Diphosphate + 4-Hydroxy-benzyl alcohol | cytosol | - | - | -
Thiamine-phosphate diphosphorylase | 2-Methyl-4-amino-5-hydroxymethylpyrimidine diphosphate + 4-Methyl-5-(2-phosphoethyl)-thiazole + H+ -> Diphosphate + Thiamin monophosphate | cytosol | 2.5.1.3 | WP_093394615.1 or WP_093394880.1 | -
Thiamine-phosphate kinase | ATP + Thiamin monophosphate -> ADP + Thiamine diphosphate | cytosol | 2.7.4.16 | WP_093394616.1 | -
4-amino-2-methyl-5-phosphomethylpyrimidine synthetase | 5-amino-1-(5-phospho-D-ribosyl)imidazole + H2O + NAD+ -> 4-Amino-2-methyl-5-phosphomethylpyrimidine + 2 Formate + 3 H+ + NADH | cytosol | - | WP_093395441.1 | -
Phosphomethylpyrimidine kinase | 4-Amino-2-methyl-5-phosphomethylpyrimidine + ATP -> 2-Methyl-4-amino-5-hydroxymethylpyrimidine diphosphate + ADP | cytosol | 2.7.4.7 | WP_093394880.1 | -
Aspartate 1-decarboxylase | L-Aspartate + H+ -> Beta-Alanine + CO2 | cytosol | 4.1.1.15 | WP_093396566.1 | -
Pantothenate synthase | Beta-Alanine + ATP + (R)-Pantoate -> AMP + H+ + (R)-Pantothenate + Diphosphate | cytosol | 6.3.2.1 | WP_093396564.1 | -
Pantothenate kinase | ATP + (R)-Pantothenate -> D-4'-Phosphopantothenate + ADP + H+ | cytosol | 2.7.1.33 | WP_093394905.1 | -
L-aspartate oxidase | L-Aspartate + Ubiquinone-8 -> H+ + Iminoaspartate + Ubiquinol-8 | cytosol | - | WP_093392784.1 | -
Quinolinate synthase | Dihydroxyacetone phosphate + Iminoaspartate -> 2 H2O + Phosphate + Quinolinate | cytosol | 2.5.1.72 | WP_093395788.1 | -
Nicotinate-nucleotide diphosphorylase (carboxylating) | 2 H+ + 5-Phospho-alpha-D-ribose 1-diphosphate + Quinolinate -> CO2 + Nicotinate D-ribonucleotide + Diphosphate | cytosol | 2.4.2.19 | WP_093395446.1 | -
L-aspartate oxidase | L-Aspartate + Menaquinone 8 -> H+ + Iminoaspartate + Menaquinol 8 | cytosol | - | WP_093392784.1 | -
L-aspartate oxidase | L-Aspartate + Fumarate -> H+ + Iminoaspartate + Succinate | cytosol | 1.5.99 | WP_093392784.1 | -
L-aspartate oxidase | L-Aspartate + O2 -> H+ + Hydrogen peroxide + Iminoaspartate | cytosol | 1.4.3.16 | WP_093392784.1 | -
Biotin synthase | Dethiobiotin + 2 Sulfur <-> Biotin + Hydrogen sulfide | cytosol | 2.8.1.6 | - | -
Biotin synthase | S-Adenosyl-L-methionine + Dethiobiotin + Sulfur -> Biotin + 5'-Deoxyadenosine + H+ + L-Methionine | cytosol | 2.8.1.6 | WP_093394008.1 | -
5'-deoxyadenosine nuclosidase | 5'-Deoxyadenosine + H2O -> 5'-deoxyribose + Adenine | cytosol | - | - | -
Cyclic pyranopterin monophosphate synthase | GTP + H2O -> Cyclic pyranopterin monophosphate + Diphosphate | cytosol | 4.1.99.18 | (WP_093393206.1 and WP_093393237.1) or (WP_093393237.1 and WP_093394127.1) | -
Molybdopterin synthase | Cyclic pyranopterin monophosphate + Cu2+ + 2 MoaD Protein with thiocarboxylate -> 5 H+ + 2 MoaD Protein with carboxylate + Molybdopterin | cytosol | - | - | -
Molybdopterin synthase sulfurylase | ATP + H+ + MoaD Protein with carboxylate -> MoaD Protein with bound AMP + Diphosphate | cytosol | - | WP_093395530.1 | -
MoaD sulfuration (nadh, assumed) | IscS with bound sulfur + MoaD Protein with bound AMP + NADH -> AMP + IscS sulfur acceptor protein + MoaD Protein with thiocarboxylate + NAD+ | cytosol | - | - | -
ISC Cysteine desulfuration | L-Cysteine + IscS sulfur acceptor protein -> L-Alanine + IscS with bound sulfur | cytosol | - | WP_093394816.1 | -
ISC [2Fe-2S] regeneration | [2Fe-1S] desulfurated iron-sulfur cluster + IscS with bound sulfur + IscU scaffold protein -> 4 H+ + IscS sulfur acceptor protein + IscU with bound [2Fe-2S] cluster | cytosol | - | (WP_093394816.1 and WP_093395727.1) or (WP_093394816.1 and WP_093396158.1) | -
ISC [2Fe-2S] Transfer | 4 H+ + IscU with bound [2Fe-2S] cluster -> [2Fe-2S] iron-sulfur cluster + IscU scaffold protein | cytosol | - | WP_093394816.1 and WP_093395727.1 | -
Biotin synthase | [2Fe-2S] iron-sulfur cluster + S-Adenosyl-L-methionine + Dethiobiotin -> [2Fe-1S] desulfurated iron-sulfur cluster + Biotin + 5'-Deoxyadenosine + H+ + L-Methionine | cytosol | - | WP_093394008.1 | -
Molybdopterin adenylyltransferase | ATP + H+ + Molybdopterin -> Adenylated molybdopterin + Diphosphate | cytosol | 2.7.7.75 | WP_093393504.1 | -
Bis-molybdenum cofactor synthase | Molybdenum cofactor + Adenylated molybdopterin -> AMP + Bis-molybdenum cofactor + Cu2+ | cytosol | - | WP_093393624.1 or WP_093393760.1 or WP_093395777.1 | -
Bis-molybdopterin guanine dinucleotide synthase (single GDP) | Bis-molybdenum cofactor + GTP + H+ -> Bis-molybdopterin mono-guanine dinucleotide + Diphosphate | cytosol | - | WP_093393762.1 or WP_093394262.1 | -
Bis-molybdopterin guanine dinucleotide synthase | Bis-molybdopterin mono-guanine dinucleotide + GTP + H+ -> Bis-molybdopterin guanine dinucleotide + Diphosphate | cytosol | - | WP_093393762.1 or WP_093394262.1 | -
Molybdenum cofactor synthase | 2 H+ + Molybdate + Adenylated molybdopterin -> AMP + Cu2+ + H2O + Molybdenum cofactor | cytosol | - | WP_093393624.1 or WP_093393760.1 or WP_093395777.1 | -
3,4-Dihydroxy-2-butanone-4-phosphate synthase | D-Ribulose 5-phosphate -> 3,4-dihydroxy-2-butanone 4-phosphate + Formate + H+ | cytosol | 4.1.99.12 | WP_093395555.1 | -
Riboflavin synthase | 4-(1-D-Ribitylamino)-5-aminouracil + 3,4-dihydroxy-2-butanone 4-phosphate -> 6,7-Dimethyl-8-(1-D-ribityl)lumazine + 2 H2O + Phosphate | cytosol | 2.5.1.78 | WP_093395553.1 or (WP_093393414.1 and WP_093395553.1) | -
Riboflavin synthase | 2 6,7-Dimethyl-8-(1-D-ribityl)lumazine -> 4-(1-D-Ribitylamino)-5-aminouracil + Riboflavin | cytosol | 2.5.1.9 | WP_093393414.1 or WP_093395553.1 or (WP_093393414.1 and WP_093395553.1) | -
Riboflavin kinase | ATP + Riboflavin -> ADP + FMN + H+ | cytosol | 2.7.1.26 | WP_093393801.1 | -
FMN adenylyltransferase | ATP + FMN + H+ -> FAD + Diphosphate | cytosol | 2.7.7.2 | WP_093393801.1 | -
FMN reductase | FMN + H+ + NADPH -> Reduced FMN + NADP+ | cytosol | 1.5.1.39 | WP_093393267.1 | -
Erythrose 4-phosphate dehydrogenase | D-Erythrose 4-phosphate + H2O + NAD+ <-> 4-Phospho-D-erythronate + 2 H+ + NADH | cytosol | 1.2.1.72 | WP_093395965.1 | -
Erythronate 4-phosphate (4per) dehydrogenase | 4-Phospho-D-erythronate + NAD+ <-> H+ + NADH + 2-Oxo-3-hydroxy-4-phosphobutanoate | cytosol | 1.1.1.290 | - | -
O-Phospho-4-hydroxy-L-threonine:2-oxoglutarate aminotransferase | L-Glutamate + 2-Oxo-3-hydroxy-4-phosphobutanoate <-> 2-Oxoglutarate + O-Phospho-4-hydroxy-L-threonine | cytosol | 2.6.1.52 | WP_093394962.1 | -
FAD reductase | FAD + H+ + NADH -> FADH2 + NAD+ | cytosol | 1.5.1.45 | WP_093393267.1 | -
Fe(III) reduction | FADH2 + 2 Fe3+ -> FAD + 2 Fe2+ + 2 H+ | cytosol | - | WP_093393267.1 | -
Sirohydrochlorin ferrochelatase | Fe2+ + Sirohydrochlorin -> 3 H+ + Siroheme | cytosol | 4.99.1.4 | WP_093395426.1 | -
GDP diphosphokinase | ATP + GDP -> AMP + H+ + Guanosine 3',5'-bis(diphosphate) | cytosol | 2.7.6.5 | WP_093394372.1 or WP_093394573.1 | -
Guanosine-3',5'-bis(diphosphate) 3'-diphosphatase | H2O + Guanosine 3',5'-bis(diphosphate) -> GDP + Diphosphate | cytosol | 3.1.7.2 | WP_093393338.1 or WP_093394372.1 | -
Glutathione oxidoreductase | Oxidized glutathione + H+ + NADPH <-> 2 Reduced glutathione + NADP+ | cytosol | 1.8.1.7 | - | -
Glutathione hydralase (periplasmic) | Reduced glutathione + H2O -> Cys-Gly + L-Glutamate | periplasm | 3.4.19, 3.4.19.13 | WP_093394639.1 | -
GTP cyclohydrolase I | GTP + H2O -> 2-Amino-4-hydroxy-6-(erythro-1,2,3-trihydroxypropyl)dihydropteridine triphosphate + Formate + H+ | cytosol | 3.5.4.16 | WP_093394002.1 or WP_093394255.1 | -
Dihydroneopterin triphosphate pyrophosphatase | 2-Amino-4-hydroxy-6-(erythro-1,2,3-trihydroxypropyl)dihydropteridine triphosphate + H2O -> Dihydroneopterin monophosphate + H+ + Diphosphate | cytosol | 3.6.1.67 | WP_093394672.1 or WP_093395485.1 | -
Dihydroneopterin monophosphate dephosphorylase | Dihydroneopterin monophosphate + H2O -> Dihydroneopterin + Phosphate | cytosol | 3.6.1.- | WP_093394987.1 or WP_093395485.1 | -
Dihydroneopterin aldolase reversible | Dihydroneopterin <-> 6-hydroxymethyl dihydropterin + Glycolaldehyde | cytosol | 4.1.2.25 | WP_093396401.1 | -
6-hydroxymethyl-dihydropterin pyrophosphokinase | 6-hydroxymethyl dihydropterin + ATP -> 6-hydroxymethyl-dihydropterin pyrophosphate + AMP + H+ | cytosol | 2.7.6.3 | WP_093396404.1 | -
GTP cyclohydrolase II (25drapp) | GTP + 3 H2O -> 2,5-Diamino-6-(ribosylamino)-4-(3H)-pyrimidinone 5'-phosphate + Formate + 2 H+ + Diphosphate | cytosol | 3.5.4.25 | WP_093395555.1 | -
Diaminohydroxyphosphoribosylaminopryrimidine deaminase (25drapp) | 2,5-Diamino-6-(ribosylamino)-4-(3H)-pyrimidinone 5'-phosphate + H+ + H2O -> 5-Amino-6-(5'-phosphoribosylamino)uracil + Ammonium | cytosol | 3.5.4.26 | WP_093393416.1 | -
5-amino-6-(5-phosphoribosylamino)uracil reductase | 5-Amino-6-(5'-phosphoribosylamino)uracil + H+ + NADPH -> 5-Amino-6-(5'-phosphoribitylamino)uracil + NADP+ | cytosol | 1.1.1.193 | WP_093393416.1 | -
Pyrimidine phosphatase | 5-Amino-6-(5'-phosphoribitylamino)uracil + H2O -> 4-(1-D-Ribitylamino)-5-aminouracil + Phosphate | cytosol | 3.1.3.- | - | -
GTP diphosphokinase | ATP + GTP -> AMP + Guanosine 3'-diphosphate 5'-triphosphate + H+ | cytosol | 2.7.6.5 | WP_093394372.1 or WP_093394573.1 | -
Guanosine 3'-diphosphate 5'-triphosphate 3'-diphosphatase | Guanosine 3'-diphosphate 5'-triphosphate + H2O -> GTP + Diphosphate | cytosol | 3.1.7.2 | WP_093393338.1 or WP_093394372.1 | -
Hydroxymethylpyrimidine kinase (ATP) | 4-Amino-5-hydroxymethyl-2-methylpyrimidine + ATP -> 4-Amino-2-methyl-5-phosphomethylpyrimidine + ADP + H+ | cytosol | 2.7.1.49 | WP_093394880.1 | -
3-methyl-2-oxobutanoate hydroxymethyltransferase | 3-Methyl-2-oxobutanoate + H2O + 5,10-Methylenetetrahydrofolate -> 2-Dehydropantoate + 5,6,7,8-Tetrahydrofolate | cytosol | 2.1.2.11 | WP_093395509.1 | -
2-dehydropantoate 2-reductase | 2-Dehydropantoate + H+ + NADPH -> NADP+ + (R)-Pantoate | cytosol | 1.1.1.169 | WP_093393223.1 or WP_093393433.1 or WP_093395511.1 or WP_093396352.1 | -
NAD diphosphatase | H2O + NAD+ -> AMP + 2 H+ + NMN | cytosol | 3.6.1.9 | WP_093394388.1 | -
Nicotinamide-nucleotide adenylyltransferase | ATP + H+ + NMN -> NAD+ + Diphosphate | cytosol | 2.7.7.18 | WP_093395485.1 | -
NAD kinase | ATP + NAD+ -> ADP + H+ + NADP+ | cytosol | 2.7.1.23 | WP_093392993.1 | -
NAD nucleosidase | H2O + NAD+ -> ADPribose + H+ + Nicotinamide | cytosol | 3.5.1.- | - | -
Nicotinamidase | H2O + Nicotinamide -> Nicotinate + Ammonium | cytosol | 3.5.1.19 | WP_093395298.1 | -
Phosphopantothenoylcysteine decarboxylase | N-((R)-4-Phosphopantothenoyl)-L-cysteine + H+ -> CO2 + Pantetheine 4'-phosphate | cytosol | 4.1.1.36 | WP_093395912.1 | -
Pantetheine-phosphate adenylyltransferase | ATP + H+ + Pantetheine 4'-phosphate -> Dephospho-CoA + Diphosphate | cytosol | 2.7.7.3 | WP_093393426.1 | -
Dephospho-CoA kinase | ATP + Dephospho-CoA -> ADP + CoA + H+ | cytosol | 2.7.1.24 | WP_093392814.1 | -
Glutamate-1-semialdehyde aminotransferase | L-Glutamate 1-semialdehyde <-> 5-Amino-4-oxopentanoate | cytosol | 5.4.3.8 | WP_093394523.1 | -
Porphobilinogen synthase | 2 5-Amino-4-oxopentanoate -> H+ + 2 H2O + Porphobilinogen | cytosol | 4.2.1.24 | WP_093395559.1 | -
Hydroxymethylbilane synthase | H2O + 4 Porphobilinogen -> Hydroxymethylbilane + 4 Ammonium | cytosol | 4.3.1.8 | WP_093393279.1 | -
Uroporphyrinogen-III synthase | Hydroxymethylbilane -> H2O + Uroporphyrinogen III | cytosol | 4.2.1.75 | WP_093393280.1 | -
Uroporphyrinogen methyltransferase | 2 S-Adenosyl-L-methionine + Uroporphyrinogen III -> 2 S-Adenosyl-L-homocysteine + Dihydrosirohydrochlorin + H+ | cytosol | 2.1.1.107 | WP_093393280.1 | -
Sirohydrochlorin dehydrogenase (NAD) | Dihydrosirohydrochlorin + NAD+ -> H+ + NADH + Sirohydrochlorin | cytosol | 1.3.1.76 | WP_093395426.1 | -
Glutamyl-tRNA reductase | L-Glutamyl-tRNA(Glu) + H+ + NADPH -> L-Glutamate 1-semialdehyde + NADP+ + TRNA (Glu) | cytosol | 1.2.1.70 | WP_093395429.1 | -
Glutamyl-tRNA synthetase | ATP + L-Glutamate + TRNA (Glu) -> AMP + L-Glutamyl-tRNA(Glu) + Diphosphate | cytosol | 6.1.1.24 | WP_093394058.1 | -

Genes: WP_093394933.1, WP_093395868.1, WP_093393384.1, WP_093393681.1, WP_093394319.1, WP_093394590.1, WP_093395441.1, WP_093393416.1, WP_093396566.1, WP_093392784.1, WP_093393624.1, WP_093393760.1, WP_093395777.1, WP_093393762.1, WP_093394262.1, WP_093394008.1, WP_093395383.1, WP_093393206.1, WP_093393237.1, WP_093394127.1, WP_093395555.1, WP_093393991.1, WP_093395649.1, WP_093394813.1, WP_093395277.1, WP_093396401.1, WP_093394396.1, WP_093395425.1, WP_093392473.1, WP_093394101.1, WP_093394987.1, WP_093395485.1, WP_093394672.1, WP_093392814.1, WP_093393223.1, WP_093393433.1, WP_093395511.1, WP_093396352.1, WP_093393502.1, WP_093394394.1, WP_093395965.1, WP_093393267.1, WP_093393801.1, WP_093394523.1, WP_093394372.1, WP_093394573.1, WP_093393338.1, WP_093395429.1, WP_093394058.1, WP_093394639.1, WP_093394002.1, WP_093394255.1, WP_093393279.1, WP_093394880.1, WP_093396404.1, WP_093394816.1, WP_093395727.1, WP_093396158.1, WP_093394515.1, WP_093395644.1, WP_093395614.1, WP_093395509.1, WP_093393504.1, WP_093395530.1, WP_093394388.1, WP_093392993.1, WP_093395298.1, WP_093395446.1, WP_093394962.1, WP_093396564.1, WP_093392647.1, WP_093392651.1, WP_093395799.1, WP_093394905.1, WP_093395559.1, WP_093395912.1, WP_093393426.1, WP_093395788.1, WP_093395553.1, WP_093393414.1, WP_093395426.1, WP_093394616.1, WP_093394615.1, WP_093392624.1, WP_093393280.1